Lipopolysaccharide Biosynthesis / Recycling in Thermosipho melanesiensis BI429
Subsystem of EMBL GEMs Thermosipho melanesiensis BI429, a genome-scale metabolic model of Thermosipho melanesiensis BI429. It holds 4 reactions.
The model file names no subsystems; reactions are grouped by the subsystem or pathway that their identifiers have in BiGG, VMH, KEGG or MetaCyc, so a group may be only a fragment of its pathway.

1. Galactosyltransferase LPS O antigen biosynthesis (OGLT)
   Undecaprenyl phosphate + UDPgalactose → UMP + Undecaprenyl-diphosphate-galactose  (cytosol)

2. Rhamnosyl transferase LPS O antigen biosynthesis (ORLT)
   DTDP-L-rhamnose + Undecaprenyl-diphosphate-galactose → DTDP + H+ + Undecaprenyl-diphosphate-galactose-rhamnose  (cytosol)

3. Mannosyl transferase LPS O antigen biosynthesis (OMLT)
   GDP-D-mannose + Undecaprenyl-diphosphate-galactose-rhamnose → GDP + H+ + Undecaprenyl-diphosphate-galactose-rhamnose-mannose  (cytosol)

4. Abequosyl transferase LPS O antigen biosynthesis (OALT)
   Undecaprenyl-diphosphate-galactose-rhamnose-mannose + CDP-abequose → CDP + H+ + Undecaprenyl diphosphate galactose-rhamnose-mannose-abequose  (cytosol)